A KEGG organism pathway
Organism: Coregonus clupeaformis (lake whitefish) (Eukaryotes > Animals > Fishes > other Teleostei)
Genes are placed on KEGG's reference pathway by orthology. The organism may not use every step.

[Reaction sequence 1]
Step 1: Tetrahydrofolate <=> 5,10-Methylenetetrahydrofolate. 5,10-Methylenetetrahydrofolate + Glycine + H2O <=> Tetrahydrofolate + L-Serine (R00945, EC 2.1.2.1). Catalysed by glycine hydroxymethyltransferase: shmt2 (121574782), 121581845, 123481301.
Step 2: 5,10-Methylenetetrahydrofolate <=> 5,10-Methenyltetrahydrofolate. 5,10-Methylenetetrahydrofolate + NAD+ <=> 5,10-Methenyltetrahydrofolate + NADH (R01218, EC 1.5.1.15). Catalysed by methylenetetrahydrofolate dehydrogenase(NAD+) / 5,10-methenyltetrahydrofolate cyclohydrolase: mthfd2l (121530704), mthfd2 (121530941), 121584182.
Step 3: 5,10-Methenyltetrahydrofolate <=> 10-Formyltetrahydrofolate. 5,10-Methenyltetrahydrofolate + H2O <=> 10-Formyltetrahydrofolate + H+ (R01655, EC 3.5.4.9). Catalysed by methylenetetrahydrofolate dehydrogenase(NAD+) / 5,10-methenyltetrahydrofolate cyclohydrolase: mthfd2l, mthfd2, 121584182.
Step 4: 10-Formyltetrahydrofolate <=> Tetrahydrofolate. Tetrahydrofolate + Formate + ATP <=> ADP + Orthophosphate + 10-Formyltetrahydrofolate (R00943, EC 6.3.4.3). Catalysed by monofunctional C1-tetrahydrofolate synthase, mitochondrial: mthfd1l (121548779).

[Reaction sequence 2]
Step 1: L-Methionine => S-Adenosyl-L-methionine. Orthophosphate + Diphosphate + S-Adenosyl-L-methionine <=> ATP + L-Methionine + H2O (R00177, EC 2.5.1.6). Catalysed by S-adenosylmethionine synthetase: 121530947, 121541770, 121542137, 121547250, 121553633, mat2al (121574146), 121574735, mat2b (121580144), 121582401, 121584879.
Step 2: S-Adenosyl-L-methionine => S-Adenosyl-L-homocysteine. S-Adenosyl-L-methionine + DNA cytosine <=> S-Adenosyl-L-homocysteine + 5-Methylcytosine in DNA (R04858, EC 2.1.1.37). Catalysed by DNA (cytosine-5)-methyltransferase 1: dnmt1 (121569069); DNA (cytosine-5)-methyltransferase 3: 121539590, 121544650, 121552431.
Step 3: S-Adenosyl-L-homocysteine => L-Homocysteine. S-Adenosyl-L-homocysteine + H2O <=> Adenosine + L-Homocysteine (R00192, EC 3.13.2.1). Catalysed by adenosylhomocysteinase: 121532186, 121537716, 121543682, 121546136, 121546249, 121575286, 121575601, 121577210, 121577644, 121578306.
Step 4: L-Serine + L-Homocysteine => L-Cystathionine. L-Serine + L-Homocysteine <=> L-Cystathionine + H2O (R01290, EC 4.2.1.22). Catalysed by cystathionine beta-synthase: 121536508, 121571610, cbsa (121572304).

[Reaction sequence 3]
Step 1: Choline => Betaine aldehyde. Choline + Acceptor <=> Betaine aldehyde + Reduced acceptor (R01025, EC 1.1.99.1). Catalysed by choline dehydrogenase: chdh (121538135).
Step 2: Betaine aldehyde => Betaine. Betaine aldehyde + NAD+ + H2O <=> Betaine + NADH + 2 H+ (R02565, EC 1.2.1.8). Catalysed by aldehyde dehydrogenase family 7 member A1: aldh7a1 (121581995). Alternatively: Betaine aldehyde + NADP+ + H2O <=> Betaine + NADPH + 2 H+ (R02566, EC 1.2.1.8). Catalysed by aldehyde dehydrogenase family 7 member A1: aldh7a1.

[Reaction sequence 4]
Step 1: Betaine => N,N-Dimethylglycine. Betaine + L-Homocysteine <=> N,N-Dimethylglycine + L-Methionine (R02821, EC 2.1.1.5). Catalysed by betaine-homocysteine S-methyltransferase: 121541555, 121582649.
Step 2: N,N-Dimethylglycine => Sarcosine. N,N-Dimethylglycine + Tetrahydrofolate + Electron-transferring flavoprotein <=> Sarcosine + 5,10-Methylenetetrahydrofolate + Reduced electron-transferring flavoprotein (R01565, EC 1.5.8.4). Catalysed by dimethylglycine dehydrogenase: 121541556, dmgdh (121582648).
Step 3: Sarcosine => Glycine. Sarcosine + Tetrahydrofolate + Electron-transferring flavoprotein <=> Glycine + 5,10-Methylenetetrahydrofolate + Reduced electron-transferring flavoprotein (R00611, EC 1.5.8.3). Catalysed by sarcosine dehydrogenase: sardh (121582864).

[Further reactions]
  L-Cystathionine => L-Cysteine. L-Cystathionine + H2O <=> L-Cysteine + Ammonia + 2-Oxobutanoate (R01001, EC 4.4.1.1). Catalysed by cystathionine gamma-lyase: 121533631, 121576833.
  5-Methyltetrahydrofolate <=> Tetrahydrofolate. 5-Methyltetrahydrofolate + L-Homocysteine <=> Tetrahydrofolate + L-Methionine (R00946, EC 2.1.1.13). Catalysed by 5-methyltetrahydrofolate--homocysteine methyltransferase: 121578450.
  Tetrahydrofolate <=> 5,10-Methylenetetrahydrofolate. [Protein]-S8-aminomethyldihydrolipoyllysine + Tetrahydrofolate <=> Dihydrolipoylprotein + 5,10-Methylenetetrahydrofolate + Ammonia (R04125, EC 2.1.2.10). Catalysed by glycine cleavage system T protein (aminomethyltransferase): 121538148, amt (121545487).
  5,10-Methylenetetrahydrofolate <=> Dihydrofolate. dUMP + 5,10-Methylenetetrahydrofolate <=> Dihydrofolate + dTMP (R02101, EC 2.1.1.45). Catalysed by thymidylate synthase: 121549543, tyms (121569879).
  Dihydrofolate <=> Tetrahydrofolate. Tetrahydrofolate + NAD+ <=> Dihydrofolate + NADH + H+ (R00936, EC 1.5.1.3). Catalysed by dihydrofolate reductase: dhfr (121530989), zgc:153031 (121577349).
  Dihydrofolate <=> Tetrahydrofolate. Tetrahydrofolate + NADP+ <=> Dihydrofolate + NADPH + H+ (R00939, EC 1.5.1.3). Catalysed by dihydrofolate reductase: dhfr, zgc:153031.
  5,10-Methenyltetrahydrofolate => Folinic acid. Folinic acid <=> 5,10-Methenyltetrahydrofolate + H2O (R02300, EC 2.1.2.10). Catalysed by glycine cleavage system T protein (aminomethyltransferase): 121538148, amt.
  Folinic acid => 5,10-Methenyltetrahydrofolate. ATP + Folinic acid + H+ <=> ADP + Orthophosphate + 5,10-Methenyltetrahydrofolate (R02301, EC 6.3.3.2). Catalysed by 5-formyltetrahydrofolate cyclo-ligase: mthfs (121582945).
  5,10-Methenyltetrahydrofolate <=> 5-Formiminotetrahydrofolate. 5-Formiminotetrahydrofolate + H+ <=> 5,10-Methenyltetrahydrofolate + Ammonia (R02302, EC 4.3.1.4). Catalysed by glutamate formiminotransferase / formiminotetrahydrofolate cyclodeaminase: 121568071.
  5-Formiminotetrahydrofolate <=> Tetrahydrofolate. 5-Formiminotetrahydrofolate + L-Glutamate <=> Tetrahydrofolate + N-Formimino-L-glutamate (R02287, EC 2.1.2.5). Catalysed by glutamate formiminotransferase / formiminotetrahydrofolate cyclodeaminase: 121568071.
  5,10-Methenyltetrahydrofolate => Tetrahydrofolate. 5'-Phosphoribosylglycinamide + 5,10-Methenyltetrahydrofolate + H2O <=> 5'-Phosphoribosyl-N-formylglycinamide + Tetrahydrofolate (R04326, EC 2.1.2.2). Catalysed by phosphoribosylamine--glycine ligase / phosphoribosylglycinamide formyltransferase / phosphoribosylformylglycinamidine cyclo-ligase: 121535944.
  Folinic acid => Tetrahydrofolate. Folinic acid + L-Glutamate <=> Tetrahydrofolate + N-Formyl-L-glutamate (R03189, EC 2.1.2.5). Catalysed by glutamate formiminotransferase / formiminotetrahydrofolate cyclodeaminase: 121568071.
  10-Formyltetrahydrofolate <=> Tetrahydrofolate. 10-Formyltetrahydrofolate + 5'-Phosphoribosylglycinamide <=> Tetrahydrofolate + 5'-Phosphoribosyl-N-formylglycinamide (R04325, EC 2.1.2.2). Catalysed by phosphoribosylamine--glycine ligase / phosphoribosylglycinamide formyltransferase / phosphoribosylformylglycinamidine cyclo-ligase: 121535944.
  10-Formyltetrahydrofolate <=> Tetrahydrofolate. 10-Formyltetrahydrofolate + 1-(5'-Phosphoribosyl)-5-amino-4-imidazolecarboxamide <=> Tetrahydrofolate + 1-(5'-Phosphoribosyl)-5-formamido-4-imidazolecarboxamide (R04560, EC 2.1.2.3). Catalysed by phosphoribosylaminoimidazolecarboxamide formyltransferase / IMP cyclohydrolase: atic (121536059).
  Glycine + S-Adenosyl-L-methionine => Sarcosine + S-Adenosyl-L-homocysteine. S-Adenosyl-L-methionine + Glycine <=> S-Adenosyl-L-homocysteine + Sarcosine (R00367, EC 2.1.1.20). Catalysed by glycine N-methyltransferase: gnmt (121539682).
  L-Homocysteine => L-Methionine. S-Methyl-L-methionine + L-Homocysteine <=> 2 L-Methionine (R11063, EC 2.1.1.10). Catalysed by homocysteine S-methyltransferase: zgc:172121 (121576420).
  Folate => Tetrahydrofolate. Tetrahydrofolate + 2 NAD+ <=> Folate + 2 NADH + 2 H+ (R00937, EC 1.5.1.3). Catalysed by dihydrofolate reductase: dhfr, zgc:153031.
  Folate => Tetrahydrofolate. Tetrahydrofolate + 2 NADP+ <=> Folate + 2 NADPH + 2 H+ (R00940, EC 1.5.1.3). Catalysed by dihydrofolate reductase: dhfr, zgc:153031.
  Folate <=> Dihydrofolate. Dihydrofolate + NAD+ <=> Folate + NADH + H+ (R02235, EC 1.5.1.3). Catalysed by dihydrofolate reductase: dhfr, zgc:153031.
  Folate <=> Dihydrofolate. Dihydrofolate + NADP+ <=> Folate + NADPH + H+ (R02236, EC 1.5.1.3). Catalysed by dihydrofolate reductase: dhfr, zgc:153031.

[Other genes on the map]
  121550699: glycine cleavage system P protein (glycine dehydrogenase) [K00281; EC 1.4.4.2]
  gldc (121584671): glycine dehydrogenase (decarboxylating), mitochondrial [K00281; EC 1.4.4.2]
  121532031: dihydrolipoyl dehydrogenase [K00382; EC 1.8.1.4]
  121540555: dihydrolipoyl dehydrogenase [K00382; EC 1.8.1.4]
  121531355: glycine cleavage system H protein [K02437]
  121548465: glycine cleavage system H protein [K02437]
  121556350: glycine cleavage system H protein [K02437]
  gcsha (121576572): glycine cleavage system protein H (aminomethyl carrier), a [K02437]

Name of this pathway: One carbon pool by folate - Coregonus clupeaformis (lake whitefish)
KEGG pathway cclu00670
Class: Metabolism > Metabolism of cofactors and vitamins

[Modules complete in this genome]
  Methionine degradation (M00035)
  C1-unit interconversion, eukaryotes (M00141)
  Cysteine biosynthesis, homocysteine + serine => cysteine (M00338)
  Betaine biosynthesis, choline => betaine (M00555)
  Glycine cleavage system (M00621)
  Betaine metabolism, animals, betaine => glycine (M00974)
